5-aminoimidazole ribonucleotide biosynthesis I

Organism: Zea mays CML69
Source: MaizeGDB_E2P2_CML69 E2P2 pathway table (computationally predicted pathway/genome database)

Steps:
1. 5-phospho-α-D-ribose 1-diphosphate + L-glutamine + H2O => 5-phospho-β-D-ribosylamine + diphosphate + L-glutamate (EC 2.4.2.14; PRPPAMIDOTRANS-RXN)
   enzyme: amidophosphoribosyltransferase, encoded by Zm00020ab147630, Zm00020ab213710, Zm00020ab293460, Zm00020ab353470, Zm00020ab394270
2. 5-phospho-β-D-ribosylamine + ATP + glycine => H+ + ADP + phosphate + N1-(5-phospho-β-D-ribosyl)glycinamide (EC 6.3.4.13; GLYRIBONUCSYN-RXN)
   enzyme: phosphoribosylamine--glycine ligase, encoded by Zm00020ab298470, Zm00020ab347140
3. an N10-formyltetrahydrofolate + N1-(5-phospho-β-D-ribosyl)glycinamide => a tetrahydrofolate + N2-formyl-N1-(5-phospho-β-D-ribosyl)glycinamide + H+ (EC 2.1.2.2; GART-RXN)
   enzyme: phosphoribosylglycinamide formyltransferase 1, encoded by Zm00020ab083630
4. ATP + N2-formyl-N1-(5-phospho-β-D-ribosyl)glycinamide + L-glutamine + H2O => H+ + L-glutamate + ADP + phosphate + 2-(formamido)-N1-(5-phospho-β-D-ribosyl)acetamidine (EC 6.3.5.3; FGAMSYN-RXN)
   enzyme: phosphoribosylformylglycinamidine synthase, encoded by Zm00020ab055810, Zm00020ab068510
5. ATP + 2-(formamido)-N1-(5-phospho-β-D-ribosyl)acetamidine => H+ + ADP + phosphate + 5-amino-1-(5-phospho-β-D-ribosyl)imidazole (EC 6.3.3.1; AIRS-RXN)
   enzyme: phosphoribosylformylglycinamidine cyclo-ligase, encoded by Zm00020ab115990, Zm00020ab288510, Zm00020ab354980

Genes (13): Zm00020ab147630, Zm00020ab213710, Zm00020ab293460, Zm00020ab353470, Zm00020ab394270, Zm00020ab298470, Zm00020ab347140, Zm00020ab083630, Zm00020ab055810, Zm00020ab068510, Zm00020ab115990, Zm00020ab288510, Zm00020ab354980

Identifier: PWY-6121
Pathway class: 5-Aminoimidazole Ribonucleotide Biosynthesis
Linked pathways: glycine -> glycine biosynthesis I; 5-amino-1-(5-phospho-β-D-ribosyl)imidazole -> inosine-5'-phosphate biosynthesis I
Evidence in the reference record: experimental

Summary (from the reference record of this pathway):
5-amino-1-(5-phospho-β-D-ribosyl)imidazole (AIR) is a key intermediate in the biosynthesis of purine nocleotides and thiamine. It is synthesized from 5-phospho-α-D-ribose 1-diphosphate (PRPP) in 5 steps, catalyzed by the enzymes amidophosphoribosyl transferase, phosphoribosylamine-glycine ligase, phosphoribosylglycinamide formyltransferase, phosphoribosylformylglycinamide synthetase and phosphoribosylformylglycinamide cyclo-ligase. The pathway is highly conserved among organisms, but its regulation and the organization of the genes encoding the enzymes vary. Regulation of the pathway has been well studied in microbes such as Escherichia coli, Bacillus subtilis and Saccharomyces cerevisiae, but little is known about its regulation in higher eukaryotes [PMID 8938402]. Some organisms, such as the mycoplasmas, do not biosynthesize purine and pyrimidine bases de novo and must rely on salvage pathways [PMID 11737647].
